# C5-Branched dibasic acid metabolism - Methanolobus sediminis
KEGG pathway mseb00660
Organism: Methanolobus sediminis (Prokaryotes > Archaea > Methanobacteriota > Methanolobus)
Genes are placed on KEGG's reference pathway by orthology. The organism may not use every step.
Class: Metabolism > Carbohydrate metabolism

## Isoleucine biosynthesis, pyruvate => 2-oxobutanoate (module M00535, complete in this genome)
1. Pyruvate => (R)-2-Methylmalate. Acetyl-CoA + Pyruvate + H2O <=> (R)-2-Methylmalate + CoA (R07399, EC 2.3.3.21). Catalysed by (R)-citramalate synthase: RE474_01620.
2. (R)-2-Methylmalate <=> 2-Methylmaleate. (R)-2-Methylmalate <=> 2-Methylmaleate + H2O (R03896, EC 4.2.1.35). Catalysed by 3-isopropylmalate/(R)-2-methylmalate dehydratase large subunit: RE474_06210; 3-isopropylmalate/(R)-2-methylmalate dehydratase small subunit: RE474_07500.
3. 2-Methylmaleate <=> D-erythro-3-Methylmalate. 2-Methylmaleate + H2O <=> D-erythro-3-Methylmalate (R03898, EC 4.2.1.35). Catalysed by 3-isopropylmalate/(R)-2-methylmalate dehydratase large subunit: RE474_06210; 3-isopropylmalate/(R)-2-methylmalate dehydratase small subunit: RE474_07500.
4. D-erythro-3-Methylmalate <=> 2-Oxobutanoate. 2-Oxobutanoate + CO2 + NADH + H+ <=> D-erythro-3-Methylmalate + NAD+ (R00994, EC 1.1.1.85). Catalysed by 3-isopropylmalate dehydrogenase: RE474_07505.

## Further reactions
  Pyruvate => (S)-2-Acetolactate. (S)-2-Acetolactate + CO2 <=> 2 Pyruvate (R00226, EC 2.2.1.6). Catalysed by acetolactate synthase I/II/III large subunit: RE474_00135, RE474_01625, RE474_06415; acetolactate synthase I/III small subunit: ilvN (RE474_01630).
  (S)-2-Acetolactate => (R)-Acetoin. (S)-2-Acetolactate <=> (R)-Acetoin + CO2 (R02948, EC 4.1.1.5). Catalysed by acetolactate decarboxylase: budA (RE474_12700).

## Modules complete in this genome
  Isoleucine biosynthesis, pyruvate => 2-oxobutanoate (M00535)
